A KEGG organism pathway
Organism: Colletotrichum lupini (Eukaryotes > Fungi > Ascomycetes > Sordariomycetes)
Projected from a reference pathway through KEGG orthologs, so not all of it need apply to this organism.
Only part of this genome's gene assignments is listed here.

Reactions
* Hydrogen cyanide => Formamide. Formamide <=> Hydrogen cyanide + H2O (R01408, EC 4.2.1.66). Catalysed by cyanide hydratase: CLUP02_09548.
* Formamide => Ammonia. Formamide + H2O <=> Formate + Ammonia (R00524, EC 3.5.1.49). Catalysed by formamidase: CLUP02_12619.
* alpha-Aminopropiononitrile => Alanine. alpha-Aminopropiononitrile + 2 H2O <=> Alanine + Ammonia (R03542, EC 3.5.5.1). Catalysed by nitrilase: CLUP02_00498, CLUP02_02144, CLUP02_07537.
* gamma-Amino-gamma-cyanobutanoate => Glutamate. gamma-Amino-gamma-cyanobutanoate + 2 H2O <=> Glutamate + Ammonia (R01887, EC 3.5.5.1). Catalysed by nitrilase: CLUP02_00498, CLUP02_02144, CLUP02_07537.
* 3-Cyano-L-alanine => L-Aspartate. 3-Cyano-L-alanine + 2 H2O <=> L-Aspartate + Ammonia (R00486, EC 3.5.5.4). Catalysed by beta-cyano-L-alanine hydratase/nitrilase: CLUP02_16824.
* L-Asparagine => L-Aspartate. L-Asparagine + H2O <=> L-Aspartate + Ammonia (R00485, EC 3.5.1.1). Catalysed by L-asparaginase: CLUP02_08493, CLUP02_11029, CLUP02_15705.
* 3-Cyano-L-alanine => L-Asparagine. L-Asparagine <=> 3-Cyano-L-alanine + H2O (R01267, EC 3.5.5.4, 4.2.1.65). Catalysed by beta-cyano-L-alanine hydratase/nitrilase: CLUP02_16824.
* 3-Cyano-L-alanine => gamma-Glutamyl-beta-cyanoalanine. 3-Cyano-L-alanine + L-Glutamate <=> gamma-Glutamyl-beta-cyanoalanine + H2O (R03970, EC 2.3.2.2). Catalysed by gamma-glutamyltranspeptidase / glutathione hydrolase: CLUP02_00169, CLUP02_01101, CLUP02_10898.
* 3-Aminopropiononitrile => gamma-Glutamyl-beta-aminopropiononitrile. 3-Aminopropiononitrile + L-Glutamate <=> gamma-Glutamyl-beta-aminopropiononitrile + H2O (R03971, EC 2.3.2.2). Catalysed by gamma-glutamyltranspeptidase / glutathione hydrolase: CLUP02_00169, CLUP02_01101, CLUP02_10898.
* Dhurrin => (S)-4-Hydroxymandelonitrile. Dhurrin + H2O <=> (S)-4-Hydroxymandelonitrile + beta-D-Glucose (R10035, EC 3.2.1.21). Catalysed by beta-glucosidase: CLUP02_03594, CLUP02_04560; beta-glucosidase: CLUP02_00007, CLUP02_00267, CLUP02_00571, CLUP02_01627, CLUP02_02484, CLUP02_04620, CLUP02_04785, CLUP02_05847, CLUP02_06527, CLUP02_06979, CLUP02_07706, CLUP02_09368, CLUP02_10147, CLUP02_13432, CLUP02_13830, CLUP02_15865, CLUP02_16088, CLUP02_16803, CLUP02_17876, CLUP02_18222.
* Glycine <=> L-Serine. 5,10-Methylenetetrahydrofolate + Glycine + H2O <=> Tetrahydrofolate + L-Serine (R00945, EC 2.1.2.1). Catalysed by glycine hydroxymethyltransferase: CLUP02_06253, CLUP02_17429.
* Prunasin => Mandelonitrile. Prunasin + H2O <=> Mandelonitrile + D-Glucose (R02558, EC 3.2.1.21). Catalysed by beta-glucosidase: CLUP02_03594, CLUP02_04560; beta-glucosidase: CLUP02_00007, CLUP02_00267, CLUP02_00571, CLUP02_01627, CLUP02_02484, CLUP02_04620, CLUP02_04785, CLUP02_05847, CLUP02_06527, CLUP02_06979, CLUP02_07706, CLUP02_09368, CLUP02_10147, CLUP02_13432, CLUP02_13830, CLUP02_15865, CLUP02_16088, CLUP02_16803, CLUP02_17876, CLUP02_18222.
* Amygdalin => Prunasin. Prunasin + D-Glucose <=> Amygdalin + H2O (R02985, EC 3.2.1.21). Catalysed by beta-glucosidase: CLUP02_03594, CLUP02_04560; beta-glucosidase: CLUP02_00007, CLUP02_00267, CLUP02_00571, CLUP02_01627, CLUP02_02484, CLUP02_04620, CLUP02_04785, CLUP02_05847, CLUP02_06527, CLUP02_06979, CLUP02_07706, CLUP02_09368, CLUP02_10147, CLUP02_13432, CLUP02_13830, CLUP02_15865, CLUP02_16088, CLUP02_16803, CLUP02_17876, CLUP02_18222.
* Lotaustralin => (2R)-2-Hydroxy-2-methylbutanenitrile. Lotaustralin + H2O <=> (2R)-2-Hydroxy-2-methylbutanenitrile + beta-D-Glucose (R10039, EC 3.2.1.21). Catalysed by beta-glucosidase: CLUP02_03594, CLUP02_04560; beta-glucosidase: CLUP02_00007, CLUP02_00267, CLUP02_00571, CLUP02_01627, CLUP02_02484, CLUP02_04620, CLUP02_04785, CLUP02_05847, CLUP02_06527, CLUP02_06979, CLUP02_07706, CLUP02_09368, CLUP02_10147, CLUP02_13432, CLUP02_13830, CLUP02_15865, CLUP02_16088, CLUP02_16803, CLUP02_17876, CLUP02_18222.
* Linamarin => Acetone cyanohydrin. Linamarin + H2O <=> Acetone cyanohydrin + beta-D-Glucose (R10040, EC 3.2.1.21). Catalysed by beta-glucosidase: CLUP02_03594, CLUP02_04560; beta-glucosidase: CLUP02_00007, CLUP02_00267, CLUP02_00571, CLUP02_01627, CLUP02_02484, CLUP02_04620, CLUP02_04785, CLUP02_05847, CLUP02_06527, CLUP02_06979, CLUP02_07706, CLUP02_09368, CLUP02_10147, CLUP02_13432, CLUP02_13830, CLUP02_15865, CLUP02_16088, CLUP02_16803, CLUP02_17876, CLUP02_18222.

This pathway is Cyanoamino acid metabolism - Colletotrichum lupini.
KEGG pathway clup00460
Class: Metabolism > Metabolism of other amino acids
